Valine, leucine, and isoleucine metabolism in Acidobacterium capsulatum ATCC 51196
Subsystem of AGORA2 Acidobacterium capsulatum ATCC 51196, a genome-scale metabolic model of Acidobacterium capsulatum ATCC 51196, version 2.01. It holds 34 reactions and 22 genes.

- (R)-2,3-Dihydroxy-3-methylpentanoate + NADP+ ⇌ (R)-3-Hydroxy-3-methyl-2-oxopentanoate + H+ + NADPH in the cytosol. (R)-2,3-Dihydroxy-3-methylpentanoate:NADP+ oxidoreductase (EC 1.1.1.86), encoded by ACP_RS16570. MetaNetX MNXR83171.
- (S)-2-Aceto-2-hydroxybutanoate ⇌ (R)-3-Hydroxy-3-methyl-2-oxopentanoate in the cytosol. (S)-2-Aceto-2-hydroxybutanoate isomerase (EC 1.1.1.86, 5.4.99.3), encoded by ACP_RS16570. MetaNetX MNXR76597.
- 2-methylbutanoyl-CoA(4-) + dihydrolipoamide ⇌ S-(2-Methylbutanoyl)-dihydrolipoamide + CoA in the cytosol. (S)-2-methylbutanoyl-CoA:enzyme N6-(dihydrolipoyl)lysine S-(2-methylbutanoyl)transferase (EC 2.3.1.168), encoded by ACP_RS11220. MetaNetX MNXR80058.
- dihydrolipoamide + Isovaleryl-CoA ⇌ S-(2-Methylbutanoyl)-dihydrolipoamide + CoA in the cytosol. 3-methylbutanoyl-CoA:enzyme N6-(dihydrolipoyl)lysine (EC 2.3.1.168), encoded by ACP_RS11220. MetaNetX MNXR80105.
- 2-Methyl-1-hydroxybutyl-TPP + lipoamide ⇌ S-(2-Methylbutanoyl)-dihydrolipoamide + Thiamine diphosphate in the cytosol. LPAMMBT2 (EC 1.2.4.4), encoded by ACP_RS14990 and ACP_RS14990. MetaNetX MNXR80309.
- 3-methyl-2-oxobutanoate + H+ + Thiamine diphosphate → 2-Methyl-1-hydroxypropyl-TPP + CO2 in the cytosol. Branched-chain alpha-keto acid dehydrogenase, E1 component, beta subunit (EC 1.2.4.4), encoded by ACP_RS14990 and ACP_RS14990. MetaNetX MNXR75110.
- 2-Methyl-1-hydroxypropyl-TPP + lipoamide ⇌ S-(2-Methylpropanoyl)-dihydrolipoamide + Thiamine diphosphate in the cytosol. LPAMMPT (EC 1.2.4.4), encoded by ACP_RS14990 and ACP_RS14990. MetaNetX MNXR80306.
- dihydrolipoamide + isobutyryl-CoA(4-) ⇌ S-(2-Methylpropanoyl)-dihydrolipoamide + CoA in the cytosol. 2-methylpropanoyl-coa[c]:enzyme N6-(dihydrolipoyl)lysine (EC 2.3.1.168), encoded by ACP_RS11220. MetaNetX MNXR79575.
- 3-methyl-2-oxopentanoate + H+ + Thiamine diphosphate → 2-Methyl-1-hydroxybutyl-TPP + CO2 in the cytosol. 3 methyl 2 oxopentanoate decarboxylase (EC 1.2.4.4), encoded by ACP_RS14990 and ACP_RS14990. MetaNetX MNXR80308.
- 4-methyl-2-oxopentanoate + H+ + Thiamine diphosphate → 3-Methyl-1-hydroxybutyl-TPP + CO2 in the cytosol. 4-methyl-2-oxopentanoate decarboxylase (EC 1.2.4.4), encoded by ACP_RS14990 and ACP_RS14990. MetaNetX MNXR75112.
- 3-Methyl-1-hydroxybutyl-TPP + lipoamide ⇌ S-(3-Methylbutanoyl)-dihydrolipoamide + Thiamine diphosphate in the cytosol. LPAMMBT (EC 1.2.4.4), encoded by ACP_RS14990 and ACP_RS14990. MetaNetX MNXR80307.
- 2-Oxobutanoate + Hydroxy ethyl Thiamin diphosphate ⇌ (S)-2-Aceto-2-hydroxybutanoate + Thiamine diphosphate in the cytosol. (S)-2-Aceto-2-hydroxybutanoate pyruvate-lyase (carboxylating) (EC 2.2.1.6), encoded by ACP_RS16580 and ACP_RS16575. MetaNetX MNXR79679.
- H+ + Pyruvate + Thiamine diphosphate → CO2 + Hydroxy ethyl Thiamin diphosphate in the cytosol. pyruvatethiamin diphosphate acetaldehydetransferase (EC 2.2.1.6), encoded by (ACP_RS16575 and ACP_RS16580) or ACP_RS01750. MetaNetX MNXR73600.
- (S)-2-Acetolactate + Thiamine diphosphate ⇌ Hydroxy ethyl Thiamin diphosphate + Pyruvate in the cytosol. 2-Acetolactate pyruvate-lyase (carboxylating) (EC 2.2.1.6), encoded by ACP_RS16580 and ACP_RS16575. MetaNetX MNXR70454.
- S-Acetyldihydrolipoamide + Thiamine diphosphate → Hydroxy ethyl Thiamin diphosphate + lipoamide in the cytosol. Lipoamide synthase (EC 1.2.4.1), encoded by ACP_RS01750. MetaNetX MNXR79609.
- 2 2-methylbutanoyl-CoA(4-) + O2 → 2 2-methylcrotonoyl-CoA(4-) + 2 H2O in the cytosol. (S)-2-methylbutanoyl-CoA:oxygen 2,3-oxidoreductase (EC 1.3.8.1), encoded by ACP_RS04890 or ACP_RS11400 or ACP_RS13435. MetaNetX MNXR79601.
- 2 isobutyryl-CoA(4-) + O2 → 2 2-Methylprop-2-enoyl-CoA + 2 H2O in the cytosol. acyl-CoA dehydrogenase (Isobutiryl-CoA) (EC 1.3.8.1), encoded by ACP_RS13435 or ACP_RS04890 or ACP_RS11400. MetaNetX MNXR428.
- (R)-2,3-Dihydroxy-3-methylbutanoate → 3-methyl-2-oxobutanoate + H2O in the cytosol. dihydroxy-acid dehydratase (2,3-dihydroxy-3-methylbutanoate) (EC 4.2.1.9), encoded by ACP_RS16585 or ACP_RS00985. MetaNetX MNXR68691.
- 3-Carboxy-3-hydroxy-4-methylpentanoate + CoA + H+ ⇌ 3-methyl-2-oxobutanoate + Acetyl-CoA + H2O in the cytosol. 3-methyl-2-oxobutanoate synthase (EC 2.3.3.13, 4.1.3.12), encoded by ACP_RS16605. MetaNetX MNXR3135.
- 2-Oxoglutarate + L-valine ⇌ 3-methyl-2-oxobutanoate + L-glutamate in the cytosol. Valine Transaminase (EC 2.6.1.42, 2.6.1.6), encoded by ACP_RS11750. KEGG R01214; MetaNetX MNXR96230.
- 2-Oxoglutarate + L-isoleucine ⇌ 3-methyl-2-oxopentanoate + L-glutamate in the cytosol. Isoleucine Transaminase (EC 2.6.1.42), encoded by ACP_RS11750. Rhea 24804; KEGG R02199; MetaNetX MNXR96228.
- 2-Oxoglutarate + L-leucine ⇌ 4-methyl-2-oxopentanoate + L-glutamate in the cytosol. Leucine Transaminase (EC 2.6.1.42, 2.6.1.6, 2.6.1.67), encoded by ACP_RS11750. Rhea 18324; KEGG R01090; MetaNetX MNXR96229.
- 4-methyl-2-oxopentanoate + CoA + NAD+ ⇌ CO2 + Isovaleryl-CoA + NADH in the cytosol. 2-oxoisovalerate dehydrogenase (acylating; 4-methyl-2-oxopentaoate) (EC 1.2.1.25), no gene assigned. MetaNetX MNXR3955.
- (R)-2,3-Dihydroxy-3-methylpentanoate → 3-methyl-2-oxopentanoate + H2O in the cytosol. Dihydroxy-acid dehydratase (2,3-dihydroxy-3-methylpentanoate) (EC 4.2.1.9), encoded by ACP_RS16585 or ACP_RS00985. MetaNetX MNXR79704.
- 3-hydroxy-2-methylpropanoate + NAD+ → 2-methyl-3-oxopropanoate + H+ + NADH in the cytosol. 3 hydroxyisobutyrate dehydrogenase (EC 1.1.1.31), encoded by ACP_RS05000. MetaNetX MNXR2960.
- 3-Carboxy-2-hydroxy-4-methylpentanoate + NAD+ ⇌ 3-Carboxy-4-methyl-2-oxopentanoate + H+ + NADH in the cytosol. 3-isopropylmalate dehydrogenase (EC 1.1.1.85), encoded by ACP_RS16600. MetaNetX MNXR3132.
- 3-Carboxy-2-hydroxy-4-methylpentanoate ⇌ 2-Isopropylmaleate + H2O in the cytosol. 3-isopropylmalate dehydratase (EC 4.2.1.33), encoded by ACP_RS16590 or ACP_RS16595 or (ACP_RS16595 and ACP_RS16590). MetaNetX MNXR3134.
- 2-Isopropylmaleate + H2O ⇌ 3-Carboxy-3-hydroxy-4-methylpentanoate in the cytosol. 2-isopropylmalate hydratase (EC 4.2.1.33), encoded by ACP_RS16590 or ACP_RS16595 or (ACP_RS16595 and ACP_RS16590). MetaNetX MNXR3133.
- (R)-2,3-Dihydroxy-3-methylbutanoate + NADP+ ⇌ (S)-2-Acetolactate + H+ + NADPH in the cytosol. ketol-acid reductoisomerase (2,3-dihydroxy-3-methylbutanoate) (EC 1.1.1.86), encoded by ACP_RS16570. MetaNetX MNXR69294.
- (S)-2-Acetolactate ⇌ 2-Oxo-3-hydroxyisovalerate in the cytosol. (S)-2-Acetolactate isomerase (EC 5.4.99.3, 1.1.1.86), encoded by ACP_RS16570. MetaNetX MNXR74397.
- (R)-2,3-Dihydroxy-3-methylbutanoate + NADP+ ⇌ 2-Oxo-3-hydroxyisovalerate + H+ + NADPH in the cytosol. ketol-acid reductoisomerase (2,3-dihydroxy-3-methylbutanoate) (EC 1.1.1.86), encoded by ACP_RS16570. MetaNetX MNXR74267.
- 2-methylacetoacetyl-CoA(4-) + CoA → Acetyl-CoA + Propanoyl-CoA in the cytosol. 2-Methylacetyl-CoA thiolase (EC 2.3.1.16), encoded by ACP_RS10995 or ACP_RS13430. MetaNetX MNXR342.
- 3-methylbut-2-enoyl-CoA(4-) + ATP + Bicarbonate ⇌ trans-3-methylglutaconyl-CoA(5-) + ADP + H+ + phosphate in the cytosol. Methylcrotonyl-CoA carboxylase (EC 6.4.1.4), encoded by ACP_RS07990 and unknown gene. MetaNetX MNXR3438.
- Acetoacetate + Succinyl-CoA → Acetoacetyl-CoA + Succinate in the cytosol. 3-oxoacid CoA-transferase (Succinyl-CoA: acetoacetate) (EC 2.8.3.5), encoded by ACP_RS04435 or ACP_RS04425.